Pantothenate and CoA biosynthesis - Daphnia carinata
KEGG pathway dcar00770
Organism: Daphnia carinata (Eukaryotes > Animals > other Arthropods > Crustaceans)
The steps and any description are KEGG's general ones. This genome's genes are matched to them by orthology.
Only part of this genome's gene assignments is listed here.
Class: Metabolism > Metabolism of cofactors and vitamins

[Reactions]
  (R)-4'-Phosphopantothenoyl-L-cysteine => Pantetheine 4'-phosphate. (R)-4'-Phosphopantothenoyl-L-cysteine <=> Pantetheine 4'-phosphate + CO2 (R03269, EC 4.1.1.36). Catalysed by phosphopantothenoylcysteine decarboxylase: Ppcdc (130698565).
